Organism: Sphingomonas hengshuiensis. Proteins placed by automatic annotation (unreviewed entries).

Sub-pathway: L-ectoine from L-aspartate 4-semialdehyde
Step 1 of 3: diaminobutyrate--2-oxoglutarate transaminase (EC 2.6.1.76). Genes: TS85_04690 (A0A7U4J6N4)
  L-2,4-diaminobutanoate + 2-oxoglutarate = L-aspartate 4-semialdehyde + L-glutamate [RHEA:11160]
Step 2 of 3: diaminobutyrate acetyltransferase (EC 2.3.1.178). Genes: ectA (TS85_04695, A0A7U5BFD7)
  L-2,4-diaminobutanoate + acetyl-CoA = (2S)-4-acetamido-2-aminobutanoate + CoA + H(+) [RHEA:16901]
Step 3 of 3: ectoine synthase (EC 4.2.1.108). Genes: ectC (TS85_04685, A0A7U4J6Q2)
  (2S)-4-acetamido-2-aminobutanoate = L-ectoine + H2O [RHEA:17281]

Pathway: ectoine biosynthesis (amine and polyamine biosynthesis) in Sphingomonas hengshuiensis.
